Biotin transport and metabolism

Organism: Schizosaccharomyces pombe
Source: Reactome R-SPO-196780; GO: biotin metabolic process (GO:0006768)

Inferred computationally, by protein orthology, from the curated human pathway; names of forms and residue numbers follow that pathway's proteins.

Evidence (PubMed): 19319844

Parent pathway: Metabolism of water-soluble vitamins and cofactors

Steps, following the curated links (steps without a link are placed after those that make their inputs):

Step 1: HLCS biotinylates PC:Mn2+
Reaction: 4 Btn + 4x(PC:Mn2+) + 4 ATP → 4 PPi + 4 AMP + 4x(Btn-PC:Mn2+)
Location: cytosol
Enzyme or catalyst: bpl1, biotin--[biotin carboxyl-carrier protein] ligase activity (EC 6.3.4.-)
Where:
  Btn = biotin
  4x(PC:Mn2+) = complex of 4 PC (pyr1), 4 Mn2+
  4x(Btn-PC:Mn2+) = complex of 4 Mn2+, 4 pyr1 {N6-biotinyl-L-lysine at 1144}
Evidence (PubMed): 9630604, 22123817, 20153287, 18297087, 16134170
Next: step 2

Step 2: Cytosolic carboxylases translocate to mitochondrial matrix
Reaction: 4x(Btn-PC:Mn2+) [cytosol] → 4x(Btn-PC:Mn2+) [mitochondrial matrix]
Evidence (PubMed): 9630604, 22123817, 20153287

Step 3: HLCS biotinylates ACACA:Mn2+
Reaction: ACACA:2Mn2+ + Btn + ATP → PPi + AMP + Btn-ACACA:2Mn2+
Location: cytosol
Enzyme or catalyst: bpl1, biotin--[biotin carboxyl-carrier protein] ligase activity (EC 6.3.4.-)
Where:
  ACACA:2Mn2+ = complex of ACACA (cut6), 2 Mn2+
  Btn-ACACA:2Mn2+ = complex of 2 Mn2+, Btn-ACACA (cut6)
  Btn-ACACA (cut6): with N6-biotinyl-L-lysine at 786
Evidence (PubMed): 9630604, 22123817, 20153287, 10677481, 7732023, 14766011, 16134170

Step 4: HLCS biotinylates ACACB
Reaction: Btn [cytosol] + ACACB:2Mn2+ [mitochondrial outer membrane] + ATP [cytosol] → PPi [cytosol] + AMP [cytosol] + Btn-ACACB:2Mn2+ [mitochondrial outer membrane]
Enzyme or catalyst: bpl1 [cytosol], biotin--[biotin carboxyl-carrier protein] ligase activity (EC 6.3.4.-)
Where:
  ACACB:2Mn2+ = complex of 2 Mn2+, ACACB (cut6)
  Btn-ACACB:2Mn2+ = complex of Btn-ACACB (cut6), Mn2+
  Btn-ACACB (cut6): with N6-biotinyl-L-lysine at 929
Evidence (PubMed): 9630604, 22123817, 20153287, 10677481, 7732023, 14766011, 16134170

Genes (3): bpl1, cut6, pyr1